One subsystem of Gut microbiome atlas model msp_1679, a genome-scale metabolic model of unclassified Niameybacter (metagenomic species pangenome msp_1679): 7 reactions.
The model file names no subsystems; reactions are grouped by the subsystem or pathway that their identifiers have in BiGG, VMH, KEGG or MetaCyc, so a group may be only a fragment of its pathway.

1. Citrate oxaloacetate-lyase ((pro-3S)-CH2COO- -> acetyl-CoA), EC 2.3.3.1, 2.3.3.3, 4.1.3.7
   H2O + Acetyl-CoA + Oxaloacetate -> CoA + H+ + Citrate  (cytosol)

2. citrate hydro-lyase, EC 4.2.1.3, 4.2.1.4
   Citrate <-> H2O + cis-Aconitate  (cytosol)

3. isocitrate hydro-lyase, EC 4.2.1.3
   Isocitrate <-> H2O + cis-Aconitate  (cytosol)

4. Isocitrate:NAD+ oxidoreductase (decarboxylating), EC 1.1.1.41, 1.1.1.286
   NAD + Isocitrate -> NADH + CO2 + 2-Oxoglutarate  (cytosol)

5. 2-oxoglutarate:ferredoxin oxidoreductase (decarboxylating), EC 1.2.7.3
   CoA + 2-Oxoglutarate + 2 Oxidizedferredoxin -> CO2 + 2 H+ + Succinyl-CoA + 2 Reducedferredoxin  (cytosol)

6. (S)-Malate hydro-lyase, EC 4.2.1.2
   L-Malate <-> H2O + Fumarate  (cytosol)

7. Succinate:ubiquinone oxidoreductase, EC 1.3.5.1
   Succinate + Q <-> Fumarate + QH2  (cytosol)

Subsystem: Citrate cycle (TCA cycle)